One subsystem of Gut microbiome atlas model msp_0612, a genome-scale metabolic model of unclassified Oscillospiraceae (metagenomic species pangenome msp_0612): 10 reactions.
The model file names no subsystems; reactions are grouped by the subsystem or pathway that their identifiers have in BiGG, VMH, KEGG or MetaCyc, so a group may be only a fragment of its pathway.

reaction | equation | compartment | EC | gene rule | PMID
D-Glucitol:NAD+ 2-oxidoreductase | NAD + Sorbitol <-> NADH + H+ + D-Fructose | cytosol | 1.1.1.14, 1.1.1.15 | - | -
Protein-N(pai)-phosphohistidine:sugar N(pai)-phosphotransferase | H+ + D-Fructose + Protein N-pros-phosphohistidine -> D-fructose-1-phosphate + Protein histidine | cytosol | 2.7.1.69 | - | -
D-Fructose 1-phosphate D-glyceraldehyde-3-phosphate-lyase | D-fructose-1-phosphate -> Glycerone-phosphate + D-Glyceraldehyde | cytosol | 4.1.2.13 | - | -
L-Fuculose-1-phosphate lactaldehyde-lyase | L-Fuculose1-phosphate <-> Glycerone-phosphate + L-Lactaldehyde | cytosol | 4.1.2.17 | - | -
ATP:D-glyceraldehyde 3-phosphotransferase | ATP + D-Glyceraldehyde -> ADP + Glyceraldehyde3-phosphate | cytosol | 2.7.1.28 | - | -
L-Fucose ketol-isomerase | L-Fucose <-> L-Fuculose | cytosol | 5.3.1.25 | - | -
Protein-N(pai)-phosphohistidine:sugar N(pai)-phosphotransferase | H+ + D-Mannose + Protein N-pros-phosphohistidine -> D-mannose-6-phosphate + Protein histidine | cytosol | 2.7.1.69 | - | -
D-Mannose 6-phosphate 1,6-phosphomutase | D-mannose-6-phosphate <-> D-Mannose1-phosphate | cytosol | 5.4.2.8 | - | -
GTP:alpha-D-mannose-1-phosphate guanylyltransferase | GTP + D-Mannose1-phosphate <-> PPi + GDP-mannose | cytosol | 2.7.7.13 | - | -
Protein-N(pai)-phosphohistidine:sugar N(pai)-phosphotransferase | H+ + D-Mannitol + Protein N-pros-phosphohistidine -> D-mannitol-1-phosphate + Protein histidine | cytosol | 2.7.1.69 | - | -

Subsystem: Fructose and mannose metabolism